MapMan bin: Photosynthesis > calvin cycle > ribulose-1,5-bisphosphat carboxylase/oxygenase (RuBisCo) activity > RuBisCo assembly > assembly factor (RAF1)
Species: Marchantia polymorpha
Database: MapMan bin assignment (MapMan store resource 538)
Identifier: 1.2.1.2.5
Parent bin: Photosynthesis > calvin cycle > ribulose-1,5-bisphosphat carboxylase/oxygenase (RuBisCo) activity > RuBisCo assembly

Genes assigned to this bin (2):
- mapoly0001s0431
- mapoly4350s0001
